Amino acid catabolism

Organism: Corchorus olitorius
Source: Plant Reactome R-COL-5655124; GO: amino acid catabolic process (GO:0009063)

Inferred computationally, by protein orthology, from the curated rice pathway; names of forms and residue numbers follow that pathway's proteins.

Part of: Amino acid metabolism
Child pathways:
- Asparagine degradation I
- Glutamate degradation
- Lysine degradation I
- Lysine degradation II
- Phenylalanine degradation III
- Threonine degradation
- tyrosine degradation I
- Proline degradation
- Valine degradation
- Cysteine degradation

Participating genes (sub-pathways included) (60): A0A1R3FV86, A0A1R3FV90, A0A1R3FVA6, A0A1R3FWP6, A0A1R3FWV4, A0A1R3FX62, A0A1R3FX65, A0A1R3FX73, A0A1R3FX83, A0A1R3G328, A0A1R3G3M1, A0A1R3G8U0, A0A1R3GDR3, A0A1R3GDX3, A0A1R3GDY3, A0A1R3GE06, A0A1R3GH99, A0A1R3GHB2, A0A1R3GWS6, A0A1R3GZU8, A0A1R3H374, A0A1R3H381, A0A1R3H4T2, A0A1R3H541, A0A1R3H5C6, A0A1R3H725, A0A1R3HEB5, A0A1R3HKC8, A0A1R3HPJ2, A0A1R3HQV1, A0A1R3HQV4, A0A1R3HR68, A0A1R3HUD0, A0A1R3I5P2, A0A1R3IMN7, A0A1R3IV07, A0A1R3IXA1, A0A1R3J3H5, A0A1R3J456, A0A1R3JAH2, A0A1R3JAI6, A0A1R3JAM7, A0A1R3JAQ6, A0A1R3JBB8, A0A1R3JBF2, A0A1R3JMV8, A0A1R3JPX9, A0A1R3JQD6, A0A1R3JS47, A0A1R3JTY9, A0A1R3K0L6, A0A1R3K3R6, A0A1R3K5V7, A0A1R3KAQ6, A0A1R3KB99, A0A1R3KFZ9, A0A1R3KHT0, A0A1R3KJ32, A0A1R3KMW5, A0A1R3KQR0